Organism: Brassica rapa
Source: MapMan bin assignment (PLAZA 5.0)

TRAPP-I complex (9):
BraA02t05876Z, BraA03t10558Z, BraA05t22994Z, BraA06t23471Z, BraA07t32021Z, BraA08t32317Z, BraA09t37620Z, BraA09t37732Z, BraA10t45365Z

MapMan bin: Vesicle trafficking > ER export trafficking > vesicle tethering
Identifier: 22.1.3
Parent bin: Vesicle trafficking > ER export trafficking
Child terms with annotated genes: Vesicle trafficking > ER export trafficking > vesicle tethering > TRAPP-I tethering complex (9)
